Organism: Chenopodium quinoa
Source: MapMan bin assignment (MapMan store resource 546)

Transacting siRNA pathway (18):
aur62018807-ra, aur62018808-ra, aur62011271-ra, aur62006631-ra, aur62007229-ra, aur62039714-ra, aur62012402-ra, aur62007196-ra, aur62031504-ra, aur62000283-ra, aur62006970-ra, aur62032845-ra, aur62007195-ra, aur62000616-ra, aur62006969-ra, aur62018771-ra, aur62005852-ra, aur62042026-ra

MiRNA pathway (72):
aur62000693-ra, aur62000939-ra, aur62000946-ra, aur62001612-ra, aur62001959-ra, aur62001987-ra, aur62003391-ra, aur62003817-ra, aur62003847-ra, aur62003930-ra, aur62004260-ra, aur62004432-ra, aur62004473-ra, aur62004575-ra, aur62005024-ra, aur62005028-ra, aur62005265-ra, aur62005903-ra, aur62006073-ra, aur62006140-ra, aur62006371-ra, aur62007234-ra, aur62008266-ra, aur62008441-ra, aur62010787-ra,
aur62011053-ra, aur62011064-ra, aur62012137-ra, aur62012474-ra, aur62013475-ra, aur62016632-ra, aur62018766-ra, aur62018779-ra, aur62018950-ra, aur62019349-ra, aur62019783-ra, aur62020168-ra, aur62021649-ra, aur62022639-ra, aur62022688-ra, aur62023477-ra, aur62023919-ra, aur62024914-ra, aur62024963-ra, aur62026796-ra, aur62027797-ra, aur62028167-ra, aur62029436-ra, aur62029704-ra, aur62030630-ra,
aur62031026-ra, aur62031600-ra, aur62031727-ra, aur62032169-ra, aur62032667-ra, aur62033429-ra, aur62033441-ra, aur62034030-ra, aur62035300-ra, aur62035554-ra, aur62036490-ra, aur62036928-ra, aur62037083-ra, aur62038246-ra, aur62038325-ra, aur62038571-ra, aur62040698-ra, aur62042041-ra, aur62042191-ra, aur62042747-ra, aur62043099-ra, aur62043624-ra

MapMan bin: RNA processing > mRNA silencing
Identifier: 16.5
Parent bin: RNA processing
Child terms with annotated genes: RNA processing > mRNA silencing > transacting siRNA pathway (18); RNA processing > mRNA silencing > miRNA pathway (72)
